Strigolactone signaling

Organism: Leersia perrieri
Source: Plant Reactome R-LPE-5654828; GO: response to strigolactone (GO:1902347)

Inferred computationally, by protein orthology, from the curated rice pathway; names of forms and residue numbers follow that pathway's proteins.

Part of: Hormone signaling, transport, and metabolism; Shoot gravitropism: development, growth, and architecture of shoot in response to gravity
Sub-pathways:
- Strigolactone biosynthesis

Steps (the source gives no order; links and order are inferred where one step's product is used by another):

1. DWARF3 (D3) [nucleoplasm]->D53/D3 complex [nucleoplasm]
LPERR06G03360 + LPERR11G00310 -> D53/D3 complex
Takes place in: nucleoplasm
Where:
  D53/D3 complex = complex of LPERR06G03360, LPERR11G00310
Follows, from another pathway: Expression of DWARF3 (in Strigolactone-mediated axillary bud dormancy and suppression of tillering)
Followed by: step 2, step 4

2. Formation of D53 repressor complex
D53/D3 complex + TPL/TPR -> D3/D53/TPR:TPL complex
Takes place in: nucleoplasm
Where:
  TPL/TPR = any of LPERR01G09270, LPERR08G03690
  D3/D53/TPR:TPL complex = complex of TPL/TPR, D53/D3 complex

3. Strigolactone (SL) binds to its receptor D14
LPERR03G06790 + strigolactone -> Strigolactone D14 complex
Takes place in: nucleoplasm
Where:
  Strigolactone D14 complex = complex of strigolactone, LPERR03G06790
Followed by: step 4

4. Ubiquitination of D53 in response to SL availability.
Ubiquitination complex + E2 + D53/D3 complex + Strigolactone D14 complex -> D53/Ubiquitination complex
Takes place in: nucleoplasm
Where:
  E2 = any of LPERR01G21540, LPERR02G09530
  D53/Ubiquitination complex = complex of LPERR06G03360, LPERR11G00310, Ubiquitination complex, E2
Followed by: step 5

5. proteosome mediated degradation of D53
D53/Ubiquitination complex -> proteosome mediated degraded D53
Takes place in: nucleoplasm

6. Transcription of IPA1
Outputs: LPERR08G16940
Takes place in: nucleoplasm
Inhibitors (-): LPERR11G00310

Members (sub-pathways included) (14): LPERR01G09270, LPERR01G21540, LPERR01G23950, LPERR01G23960, LPERR01G26260, LPERR02G07850, LPERR02G09530, LPERR03G06790, LPERR04G16970, LPERR06G03360, LPERR08G03690, LPERR08G16940, LPERR11G00310, LPERR11G14840